MapMan bin: Nucleotide metabolism > pyrimidines > catabolism > pseudouridine catabolic pathway > pseudouridine kinase (PUKI)
Species: Trochodendron aralioides
Database: MapMan bin assignment (PLAZA 5.0)
Identifier: 6.2.4.7.1
Parent bin: Nucleotide metabolism > pyrimidines > catabolism > pseudouridine catabolic pathway

Genes assigned to this bin (1):
- TAR628G1003
